# AA18G00187 targets

Organism: Aethionema arabicum
Source: PlantRegMap
Method: promoter scan with the factor's binding motif, no further support

Genes with the motif in their promoter (308):
AA101G00001, AA102G00048, AA102G00061, AA102G00107, AA102G00165, AA10G00161, AA10G00384, AA10G00423, AA10G00449, AA111G00006, AA115G00001, AA117G00006, AA121G00008, AA1225G00001, AA123G00130, AA124G00011, AA12G00013, AA12G00065, AA12G00225, AA133G00007, AA135G00007, AA136G00010, AA13G00050, AA13G00075, AA13G00115,
AA14G00051, AA14G00095, AA156G00004, AA157G00002, AA15G00027, AA15G00035, AA15G00098, AA15G00133, AA15G00138, AA15G00293, AA161G00005, AA1649G00002, AA164G00005, AA16G00012, AA16G00035, AA16G00096, AA185G00003, AA18G00057, AA18G00175, AA196G00005, AA1976G00001, AA19G00048, AA19G00123, AA19G00232, AA19G00286,
AA19G00292, AA19G00315, AA19G00328, AA19G00365, AA19G00417, AA19G00419, AA1G00033, AA1G00044, AA20G00089, AA214G00007, AA218G00006, AA21G00066, AA21G00181, AA21G00184, AA21G00233, AA21G00293, AA21G00447, AA21G00560, AA24G00042, AA24G00047, AA25G00024, AA25G00032, AA25G00035, AA25G00098, AA25G00145,
AA26G00072, AA26G00130, AA26G00173, AA26G00350, AA26G00526, AA26G00621, AA26G00656, AA26G00658, AA26G00684, AA26G00716, AA26G00772, AA26G00780, AA27G00022, AA283G00008, AA29G00089, AA29G00091, AA29G00293, AA2G00061, AA2G00109, AA2G00161, AA2G00183, AA30G00018, AA30G00064, AA30G00127, AA30G00160,
AA30G00251, AA30G00254, AA30G00261, AA30G00262, AA30G00275, AA30G00337, AA30G00365, AA30G00366, AA31G00101, AA31G00131, AA31G00150, AA31G00156, AA31G00232, AA31G00248, AA31G00301, AA31G00376, AA31G00432, AA31G00435, AA31G00462, AA31G00463, AA31G00517, AA31G00625, AA31G00631, AA31G00632, AA31G00653,
AA31G00766, AA31G00777, AA31G00787, AA31G00881, AA31G00896, AA32G00004, AA32G00197, AA32G00265, AA32G00273, AA32G00447, AA32G00473, AA32G00622, AA32G00637, AA32G00933, AA32G01134, AA32G01193, AA32G01200, AA32G01218, AA32G01233, AA33G00030, AA33G00053, AA33G00266, AA33G00276, AA33G00299, AA33G00338,
AA34G00010, AA34G00012, AA35G00017, AA37G00041, AA37G00103, AA37G00123, AA386G00001, AA386G00002, AA38G00002, AA38G00003, AA38G00037, AA39G00009, AA39G00062, AA39G00159, AA39G00160, AA39G00319, AA39G00330, AA39G00410, AA39G00431, AA39G00448, AA39G00486, AA39G00517, AA39G00763, AA3G00169, AA3G00237,
AA40G00032, AA40G00084, AA40G00211, AA40G00321, AA40G00354, AA40G00361, AA40G00431, AA40G00432, AA40G00446, AA40G00471, AA40G00486, AA40G00505, AA40G00551, AA40G00552, AA40G00584, AA40G00585, AA43G00081, AA44G00002, AA44G00006, AA44G00031, AA44G00052, AA44G00134, AA44G00313, AA44G00314, AA44G00391,
AA44G00392, AA44G00456, AA44G00498, AA44G00525, AA44G00528, AA44G00610, AA462G00004, AA46G00053, AA46G00068, AA4G00098, AA4G00217, AA53G00207, AA53G00242, AA53G00248, AA53G00336, AA53G00422, AA53G00446, AA53G00467, AA53G00622, AA53G00631, AA53G00815, AA53G00857, AA53G00871, AA53G00911, AA53G01031,
AA53G01261, AA53G01263, AA53G01296, AA53G01363, AA54G00099, AA54G00134, AA54G00149, AA54G00195, AA54G00219, AA54G00306, AA56G00013, AA56G00063, AA57G00048, AA57G00231, AA57G00242, AA57G00306, AA57G00316, AA57G00365, AA57G00422, AA5G00036, AA5G00066, AA617G00001, AA61G00030, AA61G00085, AA61G00086,
AA61G00129, AA61G00135, AA61G00195, AA61G00231, AA61G00305, AA61G00329, AA61G00376, AA62G00080, AA63G00003, AA64G00027, AA65G00093, AA65G00285, AA65G00359, AA661G00001, AA6G00054, AA6G00240, AA6G00292, AA6G00293, AA6G00307, AA6G00325, AA72G00024, AA75G00042, AA76G00023, AA771G00002, AA776G00001,
AA78G00007, AA78G00012, AA7G00037, AA7G00103, AA80G00009, AA80G00020, AA81G00067, AA83G00011, AA87G00095, AA87G00154, AA87G00330, AA87G00335, AA87G00376, AA89G00029, AA8G00015, AA8G00019, AA8G00076, AA8G00161, AA8G00171, AA8G00201, AA8G00224, AA8G00266, AA8G00342, AA90G00020, AA90G00057,
AA93G00023, AA94G00009, AA96G00025, AA96G00093, AA9G00145, AA9G00160, AA9G00161, AA9G00194
